Organism: Sphingobium chlorophenolicum L-1. Proteins placed by automatic annotation (unreviewed entries).

Sub-pathway: FAD from FMN
Step 1 of 1: FAD synthase (EC 2.7.7.2); riboflavin kinase (EC 2.7.1.26). Genes: Sphch_1129 (F6EV69)
  FMN + ATP + H(+) = FAD + diphosphate [RHEA:17237]
  riboflavin + ATP = FMN + ADP + H(+) [RHEA:14357]

Pathway: FAD biosynthesis (cofactor biosynthesis) in Sphingobium chlorophenolicum L-1.
